Bile acid biosynthesis in Pluvianellus socialis

Class: Lipid metabolism. Proteins placed by automatic annotation (unreviewed entries).

Other members. Genes: Cyp7a1 (PLUSOC_R03268, A0A7L3DNY6)
